Organism: Schrenkiella parvula
Source: MapMan bin assignment (PLAZA 5.0)

Dynamin (2):
Sp1g08880 Sp2g04970

MapMan bin: Vesicle trafficking > post-Golgi trafficking > clathrin coated vesicle (CCV) machinery > CCV plasma membrane detachment
Identifier: 22.3.1.9
Parent bin: Vesicle trafficking > post-Golgi trafficking > clathrin coated vesicle (CCV) machinery
Child terms with annotated genes: Vesicle trafficking > post-Golgi trafficking > clathrin coated vesicle (CCV) machinery > CCV plasma membrane detachment > dynamin (DRP2) (2)
